Riboflavin metabolism - Pradoshia sp. D12
KEGG pathway prd00740
Organism: Pradoshia sp. D12 (Prokaryotes > Bacteria > Bacilli > Pradoshia)
Genes are placed on KEGG's reference pathway by orthology. The organism may not use every step.
Class: Metabolism > Metabolism of cofactors and vitamins

Reactions:
* 5-Amino-6-(5'-phospho-D-ribitylamino)uracil => 5-Amino-6-(1-D-ribitylamino)uracil. 5-Amino-6-(5'-phospho-D-ribitylamino)uracil + H2O <=> 5-Amino-6-(1-D-ribitylamino)uracil + Orthophosphate (R07280, EC 3.1.3.104). Catalysed by 5-amino-6-(5-phospho-D-ribitylamino)uracil phosphatase: F7984_04765.
* Riboflavin => FMN. ATP + Riboflavin <=> ADP + FMN (R00549, EC 2.7.1.26). Catalysed by riboflavin kinase / FMN adenylyltransferase: ribF (F7984_07060), F7984_08695, F7984_12010.
* FMN => FAD. ATP + FMN <=> Diphosphate + FAD (R00161, EC 2.7.7.2). Catalysed by riboflavin kinase / FMN adenylyltransferase: ribF, F7984_08695, F7984_12010.
* FMN => Reduced FMN. Reduced FMN + NAD+ <=> FMN + NADH + H+ (R05705, EC 1.5.1.39). Catalysed by FMN reductase [NAD(P)H]: F7984_10715.
* FMN => Reduced FMN. Reduced FMN + NADP+ <=> FMN + NADPH + H+ (R05706, EC 1.5.1.38, 1.5.1.39). Catalysed by FMN reductase: F7984_07515; FMN reductase (NADPH): nfsA (F7984_03395); FMN reductase [NAD(P)H]: F7984_10715.
* Dimethylallyl diphosphate => Dimethylallyl phosphate. Dimethylallyl diphosphate + H2O <=> Dimethylallyl phosphate + Orthophosphate (R12896, EC 3.6.1.-). Catalysed by ADP-ribose diphosphatase: F7984_11890.
